Heme biosynthesis in Pseudothermotoga lettingae TMO

Genome GCF_000017865.1 (Thermotogota); 3 of 14 orthologous groups present.

- GlnS, Glutamyl-tRNA synthetase (COG0008; EC 6.1.1.17): TLET_RS03905 (WP_012002812.1, 470 aa), TLET_RS07530 (WP_012003501.1, 466 aa)
  tRNA(Glu) + L-glutamate + ATP = L-glutamyl-tRNA(Glu) + AMP + diphosphate
- HemN, Coproporphyrinogen III oxidase, SAM-dependent (COG0635; EC 1.3.98.3): TLET_RS04305 (WP_012002888.1, 367 aa), TLET_RS06385 (WP_012003282.1, 409 aa)
  coproporphyrinogen III + 2 S-adenosyl-L-methionine = protoporphyrinogen IX + 2 5'-deoxyadenosine + 2 L-methionine + 2 CO2
- FldA, Protoporphyrinogen IX dehydrogenase (menaquionone) (COG0716; EC 1.3.5.3): TLET_RS06390 (WP_012003283.1, 175 aa), TLET_RS08060 (WP_012003598.1, 157 aa), TLET_RS08070 (WP_148202153.1, 208 aa), TLET_RS08110 (WP_012003607.1, 166 aa)
  protoporphyrinogen IX + 3 a quinone = protoporphyrin IX + 3 a quinol
Not found in this genome: HemA (COG0373), HemL (COG0001), HemB (COG0113), HemC (COG0181), HemD (COG1587), HemE (COG0407), HemF (COG0408), HemY (COG1232), HemJ (COG1981), HemH (COG0276), CysG2 (COG1648)
